# Amino acid metabolism > biosynthesis > pyruvate family > pyruvate-derived amino acids

Organism: Zea mays
Source: MapMan bin assignment (PLAZA 5.0)

Amino acid metabolism > biosynthesis > pyruvate family > pyruvate-derived amino acids > acetolactate synthase complex (5):
LOC100274341, LOC100279727, LOC100284799, LOC100285396, LOC100381801

Amino acid metabolism > biosynthesis > pyruvate family > pyruvate-derived amino acids > ketol-acid reductoisomerase (2):
LOC100193695, LOC103652503

Amino acid metabolism > biosynthesis > pyruvate family > pyruvate-derived amino acids > dihydroxy-acid dehydratase (2):
LOC100273676, LOC100384514

Amino acid metabolism > biosynthesis > pyruvate family > pyruvate-derived amino acids > valine/leucine/isoleucine aminotransferase (4):
LOC100191754, LOC100281255, LOC100283367, Zm00001eb404340

Amino acid metabolism > biosynthesis > pyruvate family > pyruvate-derived amino acids > leucine (8):
- LOC100284589 (uncharacterized LOC100284589)
- LOC100280499 (2-isopropylmalate synthase B)
- LOC100286245 (3-isopropylmalate dehydratase small subunit 2)
- LOC100281571 (uncharacterized LOC100281571)
- LOC100283376 (3-isopropylmalate dehydrogenase 2)
- LOC100284902 (3-isopropylmalate dehydratase large subunit 2)
- LOC100280189 (uncharacterized LOC100280189)
- LOC100193712 (uncharacterized LOC100193712)

Identifier: 4.1.3.2
Parent bin: Amino acid metabolism > biosynthesis > pyruvate family
Child terms with annotated genes: Amino acid metabolism > biosynthesis > pyruvate family > pyruvate-derived amino acids > acetolactate synthase complex (5); Amino acid metabolism > biosynthesis > pyruvate family > pyruvate-derived amino acids > ketol-acid reductoisomerase (2); Amino acid metabolism > biosynthesis > pyruvate family > pyruvate-derived amino acids > dihydroxy-acid dehydratase (2); Amino acid metabolism > biosynthesis > pyruvate family > pyruvate-derived amino acids > valine/leucine/isoleucine aminotransferase (4); Amino acid metabolism > biosynthesis > pyruvate family > pyruvate-derived amino acids > leucine (8)
